Organism: Tateyamaria omphalii. Proteins placed by automatic annotation (unreviewed entries).

Sub-pathway: sulfite from sulfate
Step 1 of 3: sulfate adenylyltransferase (EC 2.7.7.4); adenylyl-sulfate kinase (EC 2.7.1.25). Genes: cysC (BWR18_11435, A0A1P8MW59)
  sulfate + ATP + H(+) = adenosine 5'-phosphosulfate + diphosphate [RHEA:18133]
  adenosine 5'-phosphosulfate + ATP = 3'-phosphoadenylyl sulfate + ADP + H(+) [RHEA:24152]

Pathway: hydrogen sulfide biosynthesis (sulfur metabolism) in Tateyamaria omphalii.
